One subsystem of Gut microbiome atlas model msp_0811, a genome-scale metabolic model of [Staphylococcus] sp. CAG:324 (metagenomic species pangenome msp_0811): 3 reactions.
The model file names no subsystems; reactions are grouped by the subsystem or pathway that their identifiers have in BiGG, VMH, KEGG or MetaCyc, so a group may be only a fragment of its pathway.

1. 5alpha-pregnane-3,20-dione:NADP+ 5-oxidoreductase, EC 1.3.1.30
   NADPH + H+ + Progesterone → NADP + 5alpha-Pregnane-3,20-dione  (cytosol)

2. Estrone 3-sulfate sulfohydrolase, EC 3.1.6.1
   H2O + Estrone 3-sulfate → Sulfate + H+ + Estrone  (cytosol)

3. 5alpha-Dihydrodeoxycorticosterone:NADP+ 5-oxidoreductase, EC 1.3.1.30
   NADPH + H+ + DOC ⇌ NADP + Allopregnane-21-ol-3,20-dione  (cytosol)

Subsystem: Steroid hormone biosynthesis